Lipopolysaccharide biosynthesis in Xanthomonas theicola

Class: Bacterial outer membrane biogenesis. Proteins placed by automatic annotation (unreviewed entries).

Member: 3-deoxy-8-phosphooctulonate synthase (EC 2.5.1.55). Genes: kdsA (XthCFBP4691_14285, A0A2S6ZCW8)
  D-arabinose 5-phosphate + phosphoenolpyruvate + H2O = 3-deoxy-alpha-D-manno-2-octulosonate-8-phosphate + phosphate [RHEA:14053]
Member: Kdo2-lipid IVA acyltransferase (EC 2.3.1.241). Genes: lpxL (XthCFBP4691_18015, A0A2S6ZB35)
  an alpha-Kdo-(2->4)-alpha-Kdo-(2->6)-lipid IVA + a fatty acyl-[ACP] = an alpha-Kdo-(2->4)-alpha-Kdo-(2->6)-(acyl)-lipid IVA + holo-[ACP] [RHEA:69396]
